Organism: Ferroglobus placidus DSM 10642. Proteins placed by automatic annotation (unreviewed entries).

Member: coenzyme F420-0:L-glutamate ligase (EC 6.3.2.31); coenzyme F420-1:gamma-L-glutamate ligase (EC 6.3.2.34). Genes: cofE (Ferp_0887, D3RX42)
  oxidized coenzyme F420-0 + GTP + L-glutamate = oxidized coenzyme F420-1 + GDP + phosphate + H(+) [RHEA:30555]
  oxidized coenzyme F420-1 + GTP + L-glutamate = oxidized coenzyme F420-2 + GDP + phosphate + H(+) [RHEA:30523]
Member: 2-phospho-L-lactate transferase (EC 2.7.8.28). Genes: cofD (Ferp_0960, D3RXB1)
  (2S)-lactyl-2-diphospho-5'-guanosine + 7,8-didemethyl-8-hydroxy-5-deazariboflavin = oxidized coenzyme F420-0 + GMP + H(+) [RHEA:63444]
Other members. Genes: Ferp_2262 (D3S1C2)

Pathway: coenzyme F420 biosynthesis (cofactor biosynthesis) in Ferroglobus placidus DSM 10642.
